AGORA2 Fournierella massiliensis DSM 100451: Folate metabolism
Organism: Fournierella massiliensis DSM 100451
15 reactions and 11 genes.

1. alkaline phosphatase (Dihydroneopterin) (AKP1), EC 3.1.3.1
   7,8-dihydroneopterin 3-triphosphate(4-) + 3 Water -> Dihydroneopterin + 2 proton + 3 hydrogenphosphate  (cytosol)
   Genes: BN3267_RS10225
   MetaNetX MNXR603

2. Meso-diaminopimelate D-dehydrogenase (DAPMDH), EC 1.4.1.16
   meso-2,6-Diaminoheptanedioate + Water + Nicotinamide adenine dinucleotide phosphate <-> proton + L-2-Amino-6-oxopimelate + Nicotinamide adenine dinucleotide phosphate - reduced + Ammonium  (cytosol)
   Genes: BN3267_RS10590
   MetaNetX MNXR93769

3. dihydrofolate synthase (DHFS), EC 6.3.2.12
   ATP + Dihydropteroate + L-glutamate -> ADP + 7,8-Dihydrofolate + proton + hydrogenphosphate  (cytosol)
   Genes: BN3267_RS05375 and BN3267_RS05375
   MetaNetX MNXR32670

4. dihydrofolate reductase (DHFOR2), EC 1.5.1.3
   7,8-Dihydrofolate + Nicotinamide adenine dinucleotide phosphate <-> Folate + Nicotinamide adenine dinucleotide phosphate - reduced  (cytosol)
   Genes: BN3267_RS10860
   MetaNetX MNXR2269

5. Dihydrofolate Reductase (DHFR), EC 1.5.1.3
   7,8-Dihydrofolate + proton + Nicotinamide adenine dinucleotide phosphate - reduced <-> Nicotinamide adenine dinucleotide phosphate + 5,6,7,8-Tetrahydrofolate  (cytosol)
   Genes: BN3267_RS10860
   Rhea 15012; KEGG R00939; MetaNetX MNXR97401

6. TetrahydrofolateL-glutamate gamma-ligase (ADP-forming) (FPGS_tm), EC 6.3.2.17
   ATP + L-glutamate + 5,6,7,8-Tetrahydrofolate -> ADP + proton + hydrogenphosphate + Tetrahydrofolyl-[Glu](2)  (cytosol)
   Genes: BN3267_RS05375
   MetaNetX MNXR82872

7. Formate-Tetrahydrofolate Ligase (FTHFL), EC 6.3.2.17
   ATP + Formate + 5,6,7,8-Tetrahydrofolate -> 10-Formyltetrahydrofolate + ADP + hydrogenphosphate  (cytosol)
   Genes: BN3267_RS06960
   MetaNetX MNXR2319

8. Folylpolyglutamate Synthetase (10Fthf) (FPGS7), EC 6.3.2.17
   10-Formyltetrahydrofolate + ATP + 4 L-glutamate -> 10-formyltetrahydrofolate-[Glu](5) + ADP + 3 Water + proton + hydrogenphosphate  (cytosol)
   Genes: BN3267_RS05375 and BN3267_RS05375
   MetaNetX MNXR81305

9. Methenyltetrahydrofolate Cyclohydrolase (MTHFC), EC 3.5.4.9
   Water + 5,10-Methenyltetrahydrofolate <-> 10-Formyltetrahydrofolate + proton  (cytosol)
   Genes: BN3267_RS15710
   Rhea 23703; KEGG R01655; MetaNetX MNXR101748

10. rxn03005 (THFHL)
   N2-Formyl-N1-(5-phospho-D-ribosyl)glycinamide + 2 proton + 5,6,7,8-Tetrahydrofolate <-> N1-(5-Phospho-D-ribosyl)glycinamide + Water + 5,10-Methenyltetrahydrofolate  (cytosol)
   Genes: BN3267_RS01610

11. aminomethyltransferase (FOMETR)
   5-formyltetrahydrofolate(2-) + proton <-> Water + 5,10-Methenyltetrahydrofolate  (cytosol)
   Genes: BN3267_RS14890
   MetaNetX MNXR2272

12. Methylenetetrahydrofolate Dehydrogenase (NADP) (MTHFD), EC 1.5.1.5
   5,10-Methylenetetrahydrofolate + Nicotinamide adenine dinucleotide phosphate <-> 5,10-Methenyltetrahydrofolate + Nicotinamide adenine dinucleotide phosphate - reduced  (cytosol)
   Genes: BN3267_RS15710
   Rhea 22815; KEGG R01220; MetaNetX MNXR101749

13. 5-Formethyltetrahydrofolate Cyclo-Ligase (FTHFCL), EC 6.3.3.2
   5-formyltetrahydrofolate(2-) + ATP -> ADP + 5,10-Methenyltetrahydrofolate + hydrogenphosphate  (cytosol)
   Genes: BN3267_RS11495
   Rhea 10491; KEGG R02301; MetaNetX MNXR99668

14. methylenetetrahydrofolate reductase NADPH2 (METFR), EC 1.5.1.20
   5-Methyltetrahydrofolate + Nicotinamide adenine dinucleotide phosphate <-> 2 proton + 5,10-Methylenetetrahydrofolate + Nicotinamide adenine dinucleotide phosphate - reduced  (cytosol)
   Genes: BN3267_RS17905
   MetaNetX MNXR3645

15. 2-Amino-4-Hydroxy-6- (Erythro-1, 2, 3-Trihydroxypropyl) Dihydropteridine Triphosphate 7, 8-8, 9-Dihydrolase (r0708), EC 3.5.4.16
   7,8-dihydroneopterin 3-triphosphate(4-) + Water -> 2,5-Diamino-6-(5-triphosphoryl-3,4-trihydroxy-2-oxopentyl)- amino-4-oxopyrimidine  (cytosol)
   Genes: BN3267_RS11430
   MetaNetX MNXR74304